Path2Models BMID000000141089: Pantothenate and CoA biosynthesis
Organism: Pyrobaculum neutrophilum (strain DSM 2338 / JCM 9278 / V24Sta)
13 reactions and 11 genes.
The model assigns no subsystems; reactions are grouped by the KEGG pathway of their KEGG reaction, so a group may be only a fragment of its pathway. Arrows are two-way because the pipeline did not curate directions.

- H(+) + 2 pyruvate ⇌ CO(2) + 2-acetyllactate in the intracellular. pyruvate:pyruvate acetaldehydetransferase (decarboxylating) (EC 2.2.1.6, 4.1.3.18), encoded by TNEU_RS07775 [Tneu_1542] or ilvB [Tneu_1543].
- H(+) + 2-acetyllactate + NADPH ⇌ NADP(+) + 2,3-dihydroxy-3-methylbutanoate in the intracellular. 2,3-Dihydroxy-3-methylbutanoate:NADP+ oxidoreductase (isomerizing) (EC 1.1.1.86), encoded by ilvC [Tneu_1541].
- 2,3-dihydroxy-3-methylbutanoate ⇌ H2O + 3-methyl-2-oxobutanoate in the intracellular. 2,3-Dihydroxy-3-methylbutanoate hydro-lyase (EC 4.2.1.9), encoded by ilvD [Tneu_1925].
- (6R)-5,10-methylenetetrahydrofolate + H2O + 3-methyl-2-oxobutanoate ⇌ (6S)-5,6,7,8-tetrahydrofolate + 2-dehydropantoate in the intracellular. 5,10-Methylenetetrahydrofolate:3-methyl-2-oxobutanoate hydroxymethyltransferase (EC 2.1.2.11), encoded by panB [Tneu_0314].
- H(+) + NADPH + 2-dehydropantoate ⇌ NADP(+) + (R)-pantoate in the intracellular. (R)-Pantoate:NADP+ 2-oxidoreductase (EC 1.1.1.169), encoded by TNEU_RS01560 [Tneu_0313].
- H(+) + (R)-4-phosphonatopantoate + ADP ⇌ ATP + (R)-pantoate in the intracellular. ATP:(R)-pantoate 4-phosphotransferase (EC 2.7.1.169), encoded by TNEU_RS01555 [Tneu_0312].
- H(+) + L-aspartate(1-) ⇌ CO(2) + beta-alanine zwitterion in the intracellular. L-aspartate 1-carboxy-lyase (beta-alanine-forming) (EC 4.1.1.11, 4.1.1.15), encoded by TNEU_RS01775 [Tneu_0357].
- H(+) + diphosphate(3-) + AMP + (R)-4'-phosphopantothenate ⇌ beta-alanine zwitterion + (R)-4-phosphonatopantoate + ATP in the intracellular. (R)-4-phosphopantoate:beta-alanine ligase (AMP-forming) (EC 6.3.2.36), encoded by TNEU_RS01570 [Tneu_0315].
- H(+) + N-[(R)-4-phosphonatopantothenoyl]-L-cysteinate ⇌ CO(2) + D-pantetheine 4'-phosphate in the intracellular. N-[(R)-4'-Phosphopantothenoyl]-L-cysteine carboxy-lyase (EC 4.1.1.36), encoded by coaBC [Tneu_0238].
- H(+) + ATP + D-pantetheine 4'-phosphate ⇌ diphosphate(3-) + 3'-dephospho-CoA(2-) in the intracellular. ATP:pantetheine-4'-phosphate adenylyltransferase (EC 2.7.7.3), encoded by TNEU_RS00490 [Tneu_0098].
- H2O + 3'-dephospho-CoA(2-) ⇌ 2 H(+) + AMP + D-pantetheine 4'-phosphate in the intracellular. Dephospho-CoA nucleotidohydrolase (EC 3.6.1.9), encoded by TNEU_RS00490 [Tneu_0098].
- H(+) + diphosphate(3-) + AMP + N-[(R)-4-phosphonatopantothenoyl]-L-cysteinate ⇌ ATP + (R)-4'-phosphopantothenate + L-cysteine zwitterion in the intracellular. (R)-4'-Phosphopantothenate:L-cysteine ligase (EC 6.3.2.5), encoded by coaBC [Tneu_0238].
- (R)-4'-phosphopantothenate + L-cysteine zwitterion + CTP(3-) ⇌ H(+) + diphosphate(3-) + CMP + N-[(R)-4-phosphonatopantothenoyl]-L-cysteinate in the intracellular. (R)-4'-Phosphopantothenate:L-cysteine ligase (EC 6.3.2.5), encoded by coaBC [Tneu_0238].

Genes: ilvD, TNEU_RS07775, ilvB, TNEU_RS01775, coaBC, TNEU_RS01560, panB, ilvC, TNEU_RS00490, TNEU_RS01570, TNEU_RS01555